Phenylalanine metabolism - Schlesneria sp. DSM 10557
KEGG pathway schl00360
Organism: Schlesneria sp. DSM 10557 (Prokaryotes > Bacteria > Planctomycetota > Schlesneria)
Derived from the reference map by orthology, which does not show that the pathway is active here.
Only part of this genome's gene assignments is listed here.
Class: Metabolism > Amino acid metabolism

Reactions:
  Phenylpyruvate <=> L-Phenylalanine. L-Phenylalanine + 2-Oxoglutarate <=> Phenylpyruvate + L-Glutamate (R00694, EC 2.6.1.9). Catalysed by histidinol-phosphate aminotransferase: hisC (QJS52_01235).
  L-Phenylalanine => 2-Phenylacetamide. L-Phenylalanine + Oxygen <=> 2-Phenylacetamide + CO2 (R00698, EC 1.11.1.21). Catalysed by catalase-peroxidase: katG (QJS52_12435).
